Two-component system - Streptomyces fungicidicus
KEGG pathway sfug02020
Organism: Streptomyces fungicidicus (Prokaryotes > Bacteria > Actinomycetota > Streptomyces)
Genes are placed on KEGG's reference pathway by orthology. The organism may not use every step.
Only part of this genome's gene assignments is listed here.
Class: Environmental Information Processing > Signal transduction

Two-component signal transduction systems enable bacteria to sense, respond, and adapt to changes in their environment or in their intracellular state. Each two-component system consists of a sensor protein-histidine kinase (HK) and a response regulator (RR). In the prototypical two-component pathway, the sensor HK phosphorylates its own conserved His residue in response to a signal(s) in the environment. Subsequently, the phosphoryl group of HK is transferred onto a specific Asp residue on the RR. The activated RR can then effect changes in cellular physiology, often by regulating gene expression. Two-component pathways thus often enable cells to sense and respond to stimuli by inducing changes in transcription.

Interactions and regulation (reference wiring, genes placed by orthology):
- Key: -> activation, -| inhibition, => induced expression, =| repressed expression, --- binding, -+- dissociation, ..> indirect effect, -/- lost interaction, ... state change.
- Potassium cation -> CNQ36_29290 [kdpD]

Genes:
- CNQ36_13395: NAD-dependent malic enzyme [K00027; EC 1.1.1.38]
- CNQ36_23900: NAD-dependent malic enzyme [K00027; EC 1.1.1.38]
- CNQ36_29650: nucleotide sugar dehydrogenase [K00066; EC 1.1.1.132]
- CNQ36_31675: nitrate reductase subunit alpha [K00370; EC 1.7.5.1, 1.7.99.-]
- CNQ36_33125: nitrate reductase subunit alpha [K00370; EC 1.7.5.1, 1.7.99.-]
- narH (CNQ36_31680): nitrate reductase subunit beta [K00371; EC 1.7.5.1, 1.7.99.-]
- narH (CNQ36_33120): nitrate reductase subunit beta [K00371; EC 1.7.5.1, 1.7.99.-]
- narI (CNQ36_31690): respiratory nitrate reductase subunit gamma [K00374; EC 1.7.5.1, 1.7.99.-]
- narI (CNQ36_33110): respiratory nitrate reductase subunit gamma [K00374; EC 1.7.5.1, 1.7.99.-]
- CNQ36_17200: cytochrome ubiquinol oxidase subunit I [K00425; EC 7.1.1.7]
- cydB (CNQ36_17195): cytochrome d ubiquinol oxidase subunit II [K00426; EC 7.1.1.7]
- CNQ36_01150: acetyl-CoA C-acetyltransferase [K00626; EC 2.3.1.9]
- CNQ36_14075: acetyl-CoA C-acetyltransferase [K00626; EC 2.3.1.9]
- CNQ36_20225: acetyl-CoA C-acetyltransferase [K00626; EC 2.3.1.9]
- CNQ36_24605: acetyl-CoA C-acetyltransferase [K00626; EC 2.3.1.9]
- CNQ36_29535: acetyl-CoA C-acetyltransferase [K00626; EC 2.3.1.9]
- CNQ36_30875: acetyl-CoA C-acetyltransferase [K00626; EC 2.3.1.9]
- CNQ36_08150: pectin esterase [K01051; EC 3.1.1.11]
- CNQ36_16120: pectate lyase [K01051; EC 3.1.1.11]
- CNQ36_05090: alkaline phosphatase [K01113; EC 3.1.3.1]
- CNQ36_09170: alkaline phosphatase [K01113; EC 3.1.3.1]
- CNQ36_11785: alkaline phosphatase [K01113; EC 3.1.3.1]
- CNQ36_32460: alkaline phosphatase [K01113; EC 3.1.3.1]
- CNQ36_02730: glycosyl hydrolase family 5 [K01179; EC 3.2.1.4]
- CNQ36_05815: endoglucanase [K01179; EC 3.2.1.4]
- CNQ36_12910: endoglucanase [K01179; EC 3.2.1.4]
- CNQ36_06735: glutamine synthetase [K01915; EC 6.3.1.2]
- glnA (CNQ36_09810): type I glutamate--ammonia ligase [K01915; EC 6.3.1.2]
- CNQ36_09845: glutamine synthetase [K01915; EC 6.3.1.2]
- glnA (CNQ36_09975): type I glutamate--ammonia ligase [K01915; EC 6.3.1.2]
- CNQ36_18755: phosphate ABC transporter substrate-binding protein [K02040]
- CNQ36_08375: cytochrome B [K02259; EC 1.17.99.9]
- cpaB (CNQ36_22705): pilus assembly protein CpaB [K02279]
- CNQ36_17480: chromosomal replication initiator protein DnaA [K02313]
- CNQ36_32905: hydrogenase expression protein HypE [K06282; EC 1.12.99.6]
- uraH (CNQ36_26550): 5-hydroxyisourate hydrolase [K07127; EC 3.5.2.17]
- CNQ36_29290: histidine kinase [K07646; EC 2.7.13.3]
- CNQ36_16565: DNA-binding response regulator [K07693]
- CNQ36_29780: DNA-binding response regulator [K07693]
- CNQ36_04160: hypothetical protein [K07794]
- CNQ36_19135: Crp/Fnr family transcriptional regulator [K10914]
- CNQ36_27490: cellulose 1,4-beta-cellobiosidase [K19668; EC 3.2.1.91]
- CNQ36_16665: lanthionine synthetase [K20484; EC 3.13.2.4]
